A KEGG organism pathway
Organism: Caldilinea aerophila (Prokaryotes > Bacteria > Chloroflexota > Caldilinea)
The steps and any description are KEGG's general ones. This genome's genes are matched to them by orthology.

## Genes
- dnaQ (CLDAP_10040): DNA polymerase III epsilon subunit [K02342; EC 2.7.7.7]
- dnaE (CLDAP_10300): DNA polymerase III alpha subunit [K02337; EC 2.7.7.7]
- dnaX (CLDAP_17900): DNA polymerase III gamma and tau subunit [K02343; EC 2.7.7.7]
- holB (CLDAP_14880): DNA polymerase III delta' subunit [K02341; EC 2.7.7.7]
- holA (CLDAP_21320): DNA polymerase III delta subunit [K02340; EC 2.7.7.7]
- dnaN (CLDAP_27620): DNA polymerase III beta subunit [K02338; EC 2.7.7.7]
- dnaB (CLDAP_11960): replicative DNA helicase [K02314; EC 5.6.2.3]
- dnaG (CLDAP_22040): DNA primase [K02316; EC 2.7.7.101]
- ssb (CLDAP_14930): single-stranded DNA-binding protein [K03111]
- rnhA (CLDAP_10330): ribonuclease H [K03469; EC 3.1.26.4]
- rnhB (CLDAP_39840): ribonuclease HII [K03470; EC 3.1.26.4]
- polA (CLDAP_22220): DNA polymerase I [K02335; EC 2.7.7.7]
- ligA (CLDAP_29070): DNA ligase [K01972; EC 6.5.1.2]

The pathway described above: DNA replication - Caldilinea aerophila
KEGG pathway cap03030
Class: Genetic Information Processing > Replication and repair

A complex network of interacting proteins and enzymes is required for DNA replication. Generally, DNA replication follows a multistep enzymatic pathway. At the DNA replication fork, a DNA helicase (DnaB or MCM complex) precedes the DNA synthetic machinery and unwinds the duplex parental DNA in cooperation with the SSB or RPA. On the leading strand, replication occurs continuously in a 5 to 3 direction, whereas on the lagging strand, DNA replication occurs discontinuously by synthesis and joining of short Okazaki fragments. In prokaryotes, the leading strand replication apparatus consists of a DNA polymerase (pol III core), a sliding clamp (beta), and a clamp loader (gamma delta complex). The DNA primase (DnaG) is needed to form RNA primers. Normally, during replication of the lagging-strand DNA template, an RNA primer is removed either by an RNase H or by the 5 to 3 exonuclease activity of DNA pol I, and the DNA ligase joins the Okazaki fragments. In eukaryotes, three DNA polymerases (alpha, delta, and epsilon) have been identified. DNA primase forms a permanent complex with DNA polymerase alpha. PCNA and RFC function as a clamp and a clamp loader. FEN 1 and RNase H1 remove the RNA from the Okazaki fragments and DNA ligase I joins the DNA.
